A KEGG organism pathway
Organism: Actibacterium sp. EMB200-NS6 (Prokaryotes > Bacteria > Alphaproteobacteria > Actibacterium)
Derived from the reference map by orthology, which does not show that the pathway is active here.
Only part of this genome's gene assignments is listed here.

## Reactions
  Androstenedione => Androsta-1,4-diene-3,17-dione. Androstenedione + Acceptor <=> Androsta-1,4-diene-3,17-dione + Reduced acceptor (R09884, EC 1.3.99.4). Catalysed by 3-oxosteroid 1-dehydrogenase: TQ29_17615.
  3-Hydroxy-9,10-secoandrosta-1,3,5(10)-triene-9,17-dione => 3,4-Dihydroxy-9,10-secoandrosta-1,3,5(10)-triene-9,17-dione. 3-Hydroxy-9,10-secoandrosta-1,3,5(10)-triene-9,17-dione + Reduced FMN + Oxygen <=> 3,4-Dihydroxy-9,10-secoandrosta-1,3,5(10)-triene-9,17-dione + FMN + H2O (R09819, EC 1.14.14.12). Catalysed by 3-hydroxy-9,10-secoandrosta-1,3,5(10)-triene-9,17-dione monooxygenase: TQ29_17545.
  3-Hydroxy-5,9,17-trioxo-4,5:9,10-disecoandrosta-1(10),2-dien-4-oate => 3-[(3aS,4S,7aS)-7a-Methyl-1,5-dioxo-octahydro-1H-inden-4-yl]propanoate. 3-Hydroxy-5,9,17-trioxo-4,5:9,10-disecoandrosta-1(10),2-dien-4-oate + H2O <=> 3-[(3aS,4S,7aS)-7a-Methyl-1,5-dioxo-octahydro-1H-inden-4-yl]propanoate + (2Z,4Z)-2-Hydroxyhexa-2,4-dienoate (R09883, EC 3.7.1.17). Catalysed by 4,5:9,10-diseco-3-hydroxy-5,9,17-trioxoandrosta-1(10),2-diene-4-oate hydrolase: TQ29_16150.
  3-[(3aS,4S,5R,7aS)-5-Hydroxy-7a-methyl-1-oxooctahydro-1H-inden-4-yl]-3-oxopropanoyl-CoA => Acetyl-CoA + (3aS,4S,5R,7aS)-5-Hydroxy-7a-methyl-1-oxooctahydro-1H-indene-4-carboxyl-CoA. 3-[(3aS,4S,5R,7aS)-5-Hydroxy-7a-methyl-1-oxooctahydro-1H-inden-4-yl]-3-oxopropanoyl-CoA + CoA <=> (3aS,4S,5R,7aS)-5-Hydroxy-7a-methyl-1-oxooctahydro-1H-indene-4-carboxyl-CoA + Acetyl-CoA (R13479, EC 2.3.1.16). Catalysed by acetyl-CoA acyltransferase: TQ29_18105.
  9-Carboxy-6-methyl-3,7-dioxononanoyl-CoA => Acetyl-CoA + 7-Carboxy-4-methyl-5-oxoheptanoyl-CoA. 9-Carboxy-6-methyl-3,7-dioxononanoyl-CoA + CoA <=> 7-Carboxy-4-methyl-5-oxoheptanoyl-CoA + Acetyl-CoA (R13483, EC 2.3.1.16). Catalysed by acetyl-CoA acyltransferase: TQ29_18105.
  3,24-Dioxocholest-4-en-26-oyl-CoA => Propanoyl-CoA + 3-Oxochol-4-en-24-oyl-CoA. 3,24-Dioxocholest-4-en-26-oyl-CoA + CoA <=> 3-Oxochol-4-en-24-oyl-CoA + Propanoyl-CoA (R13467, EC 2.3.1.16). Catalysed by acetyl-CoA acyltransferase: TQ29_18105.
  3,22-Dioxochol-4-en-24-oyl-CoA => Acetyl-CoA + 3-Oxopregnene-20-carboxyl-CoA. 3,22-Dioxochol-4-en-24-oyl-CoA + CoA <=> 3-Oxopregnene-20-carboxyl-CoA + Acetyl-CoA (R13471, EC 2.3.1.16). Catalysed by acetyl-CoA acyltransferase: TQ29_18105.

This pathway is Steroid degradation - Actibacterium sp. EMB200-NS6.
KEGG pathway con00984
Class: Metabolism > Xenobiotics biodegradation and metabolism
